RNA biosynthesis > RNA polymerase III-dependent transcription > TFIIIc transcription factor complex > promotor-binding component TFC3
Chlamydomonas reinhardtii, MapMan bin assignment (PLAZA 5.0)

Identifier: 15.4.4.3
Parent bin: RNA biosynthesis > RNA polymerase III-dependent transcription > TFIIIc transcription factor complex

Genes assigned to this bin (1):
- CHLRE_12g518107v5 (uncharacterized protein)
